One subsystem of 16bestgem Ectocarpus crouaniorum 2c MALE, a genome-scale metabolic model of Ectocarpus crouaniorum: 5 reactions and 19 genes.

1. collagen proline hydroxylase
   a [procollagen]-L-proline + 2-oxoglutarate + dioxygen => a [procollagen] trans 4-hyroxy-L-proline + succinate + CO2  (cytosol)
   Genes: (E_crouaniorum_2c_M_contig19_4796_1) or (E_crouaniorum_2c_M_contig9_17332_1) or (E_crouaniorum_2c_M_contig6_15638_1) or (E_crouaniorum_2c_M_contig16_3479_1) or (E_crouaniorum_2c_M_contig5_13973_1) or (E_crouaniorum_2c_M_contig14_2699_1) or (E_crouaniorum_2c_M_contig3_9269_1) or (E_crouaniorum_2c_M_contig9_17607_1) or (E_crouaniorum_2c_M_contig83_17144_1) or (E_crouaniorum_2c_M_contig25_7710_1) or (E_crouaniorum_2c_M_contig25_7516_1) or (E_crouaniorum_2c_M_contig66_16038_1) or (E_crouaniorum_2c_M_contig28_8247_1) or (E_crouaniorum_2c_M_contig3_9137_1) or (E_crouaniorum_2c_M_contig3_8717_1)

2. L-lysine-[procollagen],2-oxoglutarate:oxygen oxidoreductase (5-hydroxylating)
   a [procollagen]-L-lysine + dioxygen + 2-oxoglutarate => a [procollagen]-(5R)-5-hydroxy-L-lysine + CO2 + succinate  (cytosol)
   Genes: E_crouaniorum_2c_M_contig6_15584_1

3. UDP galactose-collagen galactosyltransferase
   UDP-α-D-galactose + a [procollagen]-(5R)-5-hydroxy-L-lysine => a [procollagen]-(5R)-5-O-(β-D-galactosyloxy)-L-lysine + H+ + UDP  (cytosol)
   Genes: (E_crouaniorum_2c_M_contig14_2627_1) or (E_crouaniorum_2c_M_contig6_15584_1) or (E_crouaniorum_2c_M_contig14_2620_1)

4. UDP-glucose-collagenglucosyltransferase
   UDP-α-D-glucose + a [procollagen]-(5R)-5-O-(β-D-galactosyloxy)-L-lysine => a [procollagen]-(5R)-5-O-[α-D-glucosyl-(1→2)-β-D-galactosyl]-5-hydroxy-L-lysine + UDP + H+  (cytosol)
   Genes: E_crouaniorum_2c_M_contig6_15584_1

5. 2-O-alpha-D-glucopyranosyl-5-O-alpha-D-galactopyranosylhydroxy-L-lysine glucohydrolase
   a [procollagen]-(5R)-5-O-[α-D-glucosyl-(1→2)-β-D-galactosyl]-5-hydroxy-L-lysine + H2O => a [procollagen]-(5R)-5-O-(β-D-galactosyloxy)-L-lysine + D-glucopyranose  (cytosol)
   Genes: E_crouaniorum_2c_M_contig5_14128_1

Genes: E_crouaniorum_2c_M_contig19_4796_1, E_crouaniorum_2c_M_contig9_17332_1, E_crouaniorum_2c_M_contig6_15638_1, E_crouaniorum_2c_M_contig16_3479_1, E_crouaniorum_2c_M_contig5_13973_1, E_crouaniorum_2c_M_contig14_2699_1, E_crouaniorum_2c_M_contig3_9269_1, E_crouaniorum_2c_M_contig9_17607_1, E_crouaniorum_2c_M_contig83_17144_1, E_crouaniorum_2c_M_contig25_7710_1, E_crouaniorum_2c_M_contig25_7516_1, E_crouaniorum_2c_M_contig66_16038_1, E_crouaniorum_2c_M_contig28_8247_1, E_crouaniorum_2c_M_contig3_9137_1, E_crouaniorum_2c_M_contig3_8717_1, E_crouaniorum_2c_M_contig5_14128_1, E_crouaniorum_2c_M_contig14_2627_1, E_crouaniorum_2c_M_contig6_15584_1, E_crouaniorum_2c_M_contig14_2620_1

Subsystem: procollagen hydroxylation and glycosylation